Type IV secretion system in Halomarina sp. BCD28

Genome GCF_024227715.1 (Euryarchaeota); 2 of 18 orthologous groups present.

- VirB4, Type IV secretion system ATPase VirB4 (COG3451): NKG96_RS18960 (WP_254538624.1, 745 aa), NKG96_RS20005 (WP_254538696.1, 626 aa)
- VirB11, Type IV secretion system ATPase VirB11/Archaellum biosynthesis ATPase ArlI/FlaI (COG0630): NKG96_RS03175 (WP_254537008.1, 729 aa), NKG96_RS04680 (WP_254537311.1, 633 aa), NKG96_RS06915 (WP_254537783.1, 773 aa), NKG96_RS10100 (WP_254534818.1, 541 aa)
Not found in this genome: VirB1 (COG6031), VirB2 (COG3838), VirB3 (COG3702), VirB5 (COG6032), VirB6 (COG3704), VirB7 (COG6033), VirB8 (COG3736), VirB9 (COG3504), VirB10 (COG2948), VirD2 (COG3843), VirD4 (COG3505), VirJ (COG3946), TraF (COG4959), TrbD (COG5268), TrbF (COG3701), TrbL (COG3846)
